Organism: Brassica oleracea
Source: MapMan bin assignment (PLAZA 5.0)

Genes assigned to this bin (2):
- BolC1t00384H
- BolC9t53105H

MapMan bin: Nucleotide metabolism > purines > catabolism > xanthine dehydrogenase (XDH)
Identifier: 6.1.5.4
Parent bin: Nucleotide metabolism > purines > catabolism
